MapMan bin: Protein homeostasis > ubiquitin-proteasome system > membrane-associated protein degradation > inner nuclear membrane-associated protein degradation (INMAD)
Species: Glycine max
Database: MapMan bin assignment (MapMan store resource 533)
Identifier: 19.2.4.5
Parent bin: Protein homeostasis > ubiquitin-proteasome system > membrane-associated protein degradation
Child terms with annotated genes: Protein homeostasis > ubiquitin-proteasome system > membrane-associated protein degradation > inner nuclear membrane-associated protein degradation (INMAD) > substrate-to-CDC48 bridging factor (PUX3/4/5) (4)

Protein homeostasis > ubiquitin-proteasome system > membrane-associated protein degradation > inner nuclear membrane-associated protein degradation (INMAD) > substrate-to-CDC48 bridging factor (PUX3/4/5) (4):
- LOC100820141 (plant UBX domain-containing protein 4)
- LOC100806361 (plant UBX domain-containing protein 4)
- LOC100792095 (plant UBX domain-containing protein 4)
- LOC100789588 (plant UBX domain-containing protein 4)
